# RNA processing > pre-mRNA splicing > U2-type-intron-specific major spliceosome > U1 small nuclear ribonucleoprotein particle (snRNP)

Organism: Acer truncatum
Source: MapMan bin assignment (PLAZA 5.0)

RNA processing > pre-mRNA splicing > U2-type-intron-specific major spliceosome > U1 small nuclear ribonucleoprotein particle (snRNP) > protein factor (U1-70K) (1):
- Atru.chr3.560

RNA processing > pre-mRNA splicing > U2-type-intron-specific major spliceosome > U1 small nuclear ribonucleoprotein particle (snRNP) > protein factor (U1A) (1):
- Atru.chr5.1134

RNA processing > pre-mRNA splicing > U2-type-intron-specific major spliceosome > U1 small nuclear ribonucleoprotein particle (snRNP) > protein factor (U1C) (1):
Atru.chr5.1287

RNA processing > pre-mRNA splicing > U2-type-intron-specific major spliceosome > U1 small nuclear ribonucleoprotein particle (snRNP) > pre-mRNA splicing regulator (DDX5) (1):
- Atru.chr9.2560

RNA processing > pre-mRNA splicing > U2-type-intron-specific major spliceosome > U1 small nuclear ribonucleoprotein particle (snRNP) > accessory protein activities (11):
Atru.chr1.1182, Atru.chr1.729, Atru.chr10.1385, Atru.chr10.23, Atru.chr11.1229, Atru.chr11.1316, Atru.chr11.2013, Atru.chr12.1727, Atru.chr13.868, Atru.chr5.1840, Atru.chr5.2293

Identifier: 16.2.1.1
Parent bin: RNA processing > pre-mRNA splicing > U2-type-intron-specific major spliceosome
Child terms with annotated genes: RNA processing > pre-mRNA splicing > U2-type-intron-specific major spliceosome > U1 small nuclear ribonucleoprotein particle (snRNP) > protein factor (U1-70K) (1); RNA processing > pre-mRNA splicing > U2-type-intron-specific major spliceosome > U1 small nuclear ribonucleoprotein particle (snRNP) > protein factor (U1A) (1); RNA processing > pre-mRNA splicing > U2-type-intron-specific major spliceosome > U1 small nuclear ribonucleoprotein particle (snRNP) > protein factor (U1C) (1); RNA processing > pre-mRNA splicing > U2-type-intron-specific major spliceosome > U1 small nuclear ribonucleoprotein particle (snRNP) > pre-mRNA splicing regulator (DDX5) (1); RNA processing > pre-mRNA splicing > U2-type-intron-specific major spliceosome > U1 small nuclear ribonucleoprotein particle (snRNP) > accessory protein activities (11)
